# External stimuli response > pathogen > defense mechanisms

Organism: Solanum tuberosum
Source: MapMan bin assignment (Mercator4 v7, UniTato)

External stimuli response > pathogen > defense mechanisms > systemic acquired resistance (SAR) (36):
Soltu.DM.01G005530 Soltu.DM.01G025260 Soltu.DM.01G039990 Soltu.DM.01G040690 Soltu.DM.02G005400 Soltu.DM.02G018530 Soltu.DM.03G013460 Soltu.DM.03G027820 Soltu.DM.03G027850 Soltu.DM.03G027860 Soltu.DM.03G027870 Soltu.DM.03G027880 Soltu.DM.03G027890 Soltu.DM.03G033680 Soltu.DM.03G034080 Soltu.DM.03G034090 Soltu.DM.04G001920 Soltu.DM.05G002740 Soltu.DM.05G002980 Soltu.DM.05G002990 Soltu.DM.05G021030 Soltu.DM.06G005820 Soltu.DM.06G013500 Soltu.DM.06G028940 Soltu.DM.07G002160
Soltu.DM.07G011890 Soltu.DM.07G013270 Soltu.DM.08G002160 Soltu.DM.10G005230 Soltu.DM.10G017860 Soltu.DM.10G026630 Soltu.DM.11G016990 Soltu.DM.11G019010 Soltu.DM.11G022040 Soltu.DM.11G022590 Soltu.DM.12G012040

External stimuli response > pathogen > defense mechanisms > WRKY33-dependent plant immunity (6):
PGSC0003DMG400001001, PGSC0003DMG400023543, Soltu.DM.01G035690, Soltu.DM.06G018840, Soltu.DM.09G009490, Soltu.DM.10G029650

External stimuli response > pathogen > defense mechanisms > BAG6-dependent plant immunity (5):
Soltu.DM.01G034410, Soltu.DM.06G014320, Soltu.DM.06G025170, Soltu.DM.08G005660, Soltu.DM.08G005670

External stimuli response > pathogen > defense mechanisms > defense enzyme activities (51):
LOC102604117, PGSC0003DMG400008516, PGSC0003DMG400015133, Soltu.DM.01G000020, Soltu.DM.01G033790, Soltu.DM.01G034340, Soltu.DM.01G034350, Soltu.DM.01G034400, Soltu.DM.02G005390, Soltu.DM.02G022960, Soltu.DM.03G023090, Soltu.DM.04G004240, Soltu.DM.04G006130, Soltu.DM.05G000900, Soltu.DM.05G016430, Soltu.DM.05G019730, Soltu.DM.07G001940, Soltu.DM.07G001950, Soltu.DM.07G003080, Soltu.DM.07G003100, Soltu.DM.07G003110, Soltu.DM.07G003120, Soltu.DM.07G004870, Soltu.DM.07G004890, Soltu.DM.07G004900,
Soltu.DM.07G004930, Soltu.DM.07G004940, Soltu.DM.07G026790, Soltu.DM.09G000420, Soltu.DM.10G017910, Soltu.DM.10G017920, Soltu.DM.10G017970, Soltu.DM.10G017990, Soltu.DM.10G018010, Soltu.DM.10G018040, Soltu.DM.11G013160, Sotub01g008860, Sotub01g008870, Sotub01g013840, Sotub04g027450, Sotub04g027500, Sotub05g019840, Sotub07g007020, Sotub07g007120, Sotub07g008930, Sotub07g008940, Sotub07g008950, Sotub07g008960, Sotub10g010020, Sotub11g005170,
Sotub11g023350

External stimuli response > pathogen > defense mechanisms > antimicrobial protein secretion (1):
Soltu.DM.02G026210

Identifier: 26.11.3
Parent bin: External stimuli response > pathogen
Child terms with annotated genes: External stimuli response > pathogen > defense mechanisms > systemic acquired resistance (SAR) (36); External stimuli response > pathogen > defense mechanisms > WRKY33-dependent plant immunity (6); External stimuli response > pathogen > defense mechanisms > BAG6-dependent plant immunity (5); External stimuli response > pathogen > defense mechanisms > defense enzyme activities (51); External stimuli response > pathogen > defense mechanisms > antimicrobial protein secretion (1)
